Pathway: Glyoxylate and dicarboxylate metabolism - Anaerolinea thermophila
KEGG pathway atm00630
Organism: Anaerolinea thermophila (Prokaryotes > Bacteria > Chloroflexota > Anaerolinea)
Derived from the reference map by orthology, which does not show that the pathway is active here.
Class: Metabolism > Carbohydrate metabolism

[Propanoyl-CoA metabolism, propanoyl-CoA => succinyl-CoA (module M00741, partly present)]
Step 1: Propanoyl-CoA => (S)-Methylmalonyl-CoA. Reaction R01859. No gene is listed for this step.
Step 2: (S)-Methylmalonyl-CoA => (R)-Methylmalonyl-CoA. (R)-Methylmalonyl-CoA <=> (S)-Methylmalonyl-CoA (R02765, EC 5.1.99.1). Catalysed by methylmalonyl-CoA/ethylmalonyl-CoA epimerase: ANT_02700.
Step 3: (R)-Methylmalonyl-CoA <=> Succinyl-CoA (R00833, EC 5.4.99.2). Catalysed by methylmalonyl-CoA mutase, N-terminal domain: ANT_02690; methylmalonyl-CoA mutase, C-terminal domain: ANT_12670.

[Further reactions]
Acetyl-CoA => Acetoacetyl-CoA. 2 Acetyl-CoA <=> CoA + Acetoacetyl-CoA (R00238, EC 2.3.1.9). Catalysed by acetyl-CoA C-acetyltransferase: ANT_17310, ANT_28800.
(2S)-Ethylmalonyl-CoA <=> (2R)-Ethylmalonyl-CoA (R09979, EC 5.1.99.1). Catalysed by methylmalonyl-CoA/ethylmalonyl-CoA epimerase: ANT_02700.
Glycine => L-Serine. 5,10-Methylenetetrahydrofolate + Glycine + H2O <=> Tetrahydrofolate + L-Serine (R00945, EC 2.1.2.1). Catalysed by glycine hydroxymethyltransferase: glyA_gcvT (ANT_14870).
Hydroxypyruvate => D-Glycerate. D-Glycerate + NAD+ <=> Hydroxypyruvate + NADH + H+ (R01388, EC 1.1.1.26). Catalysed by glyoxylate reductase: ANT_16990.
Glycine => Ammonia. Glycine + Tetrahydrofolate + NAD+ <=> 5,10-Methylenetetrahydrofolate + Ammonia + CO2 + NADH + H+ (R01221, EC 1.4.1.27). Catalysed by glycine cleavage system P protein (glycine dehydrogenase) subunit 1: gcvPA (ANT_16790); glycine cleavage system P protein (glycine dehydrogenase) subunit 2: gcvPB (ANT_16800); dihydrolipoyl dehydrogenase: lpd (ANT_00050); glycine cleavage system H protein: gcvH (ANT_16780).
Acetyl-CoA + Oxaloacetate <=> Citrate. Citrate + CoA <=> Acetyl-CoA + H2O + Oxaloacetate (R00351, EC 2.3.3.1). Catalysed by citrate synthase: gltA (ANT_12180).
Citrate <=> cis-Aconitate. Citrate <=> cis-Aconitate + H2O (R01325, EC 4.2.1.3). Catalysed by aconitate hydratase: citB (ANT_12140).
cis-Aconitate <=> Isocitrate. Isocitrate <=> cis-Aconitate + H2O (R01900, EC 4.2.1.3). Catalysed by aconitate hydratase: citB.
Formate <=> CO2. Formate + NAD+ <=> H+ + CO2 + NADH (R00519, EC 1.17.1.9). Catalysed by formate dehydrogenase major subunit: ANT_09680, ANT_29920.
Glycolate <=> Glyoxylate. Glycolate + NAD+ <=> Glyoxylate + NADH + H+ (R00717, EC 1.1.1.26). Catalysed by glyoxylate reductase: ANT_16990.
L-Glutamate => L-Glutamine. ATP + L-Glutamate + Ammonia <=> ADP + Orthophosphate + L-Glutamine (R00253, EC 6.3.1.2). Catalysed by glutamine synthetase: glnA (ANT_13030).
D-Glycerate => 2-Phospho-D-glycerate. D-Glycerate + ATP <=> 2-Phospho-D-glycerate + ADP (R08572, EC 2.7.1.165). Catalysed by glycerate 2-kinase: ANT_25230.
